Pyrimidine metabolism in Hyphomonas atlantica 22II1 22F38
Subsystem of EMBL GEMs Hyphomonas atlantica 22II1 22F38, a genome-scale metabolic model of Hyphomonas atlantica 22II1 22F38. It holds 3 reactions and 2 genes.
The model file names no subsystems; reactions are grouped by the subsystem or pathway that their identifiers have in BiGG, VMH, KEGG or MetaCyc, so a group may be only a fragment of its pathway.

- CTP + H+ + H2O -> Ammonium + UTP in the cytosol. DCTP deaminase (EC 3.5.4.13), encoded by ACXAH5_RS03710 [WP_035555593_1].
- Cytidine + ITP -> CMP + H+ + IDP in the cytosol. ITP:cytidine 5'-phosphotransferase (EC 2.7.1.48), encoded by WP_035548045.1.
- ITP + Uridine -> H+ + IDP + UMP in the cytosol. Uridine kinase (ITP:Uridine) (EC 2.7.1.48), encoded by WP_035548045.1.

Genes: ACXAH5_RS03710, WP_035548045.1